Organism: Oryza sativa Kitaake
Source: MapMan bin assignment (PLAZA 5.0)

Genes assigned to this bin (1):
- OsKitaake03g408200

MapMan bin: RNA biosynthesis > RNA polymerase III-dependent transcription > TFIIIb transcription factor complex > component BDP1
Identifier: 15.4.3.2
Parent bin: RNA biosynthesis > RNA polymerase III-dependent transcription > TFIIIb transcription factor complex
